# Homologous recombination - Candidatus Nanosynbacter lyticus
KEGG pathway sox03440
Organism: Candidatus Nanosynbacter lyticus (Prokaryotes > Bacteria > Bacteria incertae sedis > Nanosynbacter)
The steps and any description are KEGG's general ones. This genome's genes are matched to them by orthology.
Class: Genetic Information Processing > Replication and repair

Genes:
  TM7x_00745: single-stranded DNA exonuclease RecJ [K07462; EC 3.1.-.-]
  TM7x_00385: single-stranded DNA-binding protein [K03111]
  TM7x_00915: hypothetical protein [K03629]
  TM7x_01120: DNA repair protein RecO [K03584]
  TM7x_01575: recombinase RecR [K06187]
  TM7x_03140: recombinase RecA [K03553]
  TM7x_03165: ATP-dependent DNA helicase RuvA [K03550]
  TM7x_03155: ATP-dependent DNA helicase RuvB [K03551; EC 5.6.2.4]
  TM7x_03170: Holliday junction resolvase [K01159; EC 3.1.21.10]
  TM7x_02245: ATP-dependent DNA helicase RecG [K03655; EC 5.6.2.4]
  dnaE (TM7x_02350): DNA polymerase III subunit alpha [K02337; EC 2.7.7.7]
  TM7x_00010: DNA polymerase III subunit beta [K02338; EC 2.7.7.7]
  TM7x_01595: DNA polymerase III subunits gamma and tau [K02343; EC 2.7.7.7]
  TM7x_00315: hypothetical protein [K02340; EC 2.7.7.7]
  TM7x_01765: DNA polymerase III subunit delta' [K02341; EC 2.7.7.7]
  TM7x_00730: primosomal protein N' [K04066; EC 5.6.2.4]
